Purine nucleoside salvage in Streptococcus criceti HS-6

Class: Purine metabolism. Proteins placed by automatic annotation (unreviewed entries).

Member: purine-nucleoside phosphorylase (EC 2.4.2.1). Genes: punA (STRCR_1917, G5JR32)
  a purine 2'-deoxy-D-ribonucleoside + phosphate = a purine nucleobase + 2-deoxy-alpha-D-ribose 1-phosphate [RHEA:36431]
